One subsystem of EMBL GEMs Granulicatella balaenopterae DSM 15827, a genome-scale metabolic model of Granulicatella balaenopterae DSM 15827: 3 reactions and 2 genes.
The model file names no subsystems; reactions are grouped by the subsystem or pathway that their identifiers have in BiGG, VMH, KEGG or MetaCyc, so a group may be only a fragment of its pathway.

- H2O + N-Succinyl-LL-2,6-diaminoheptanedioate => LL-2,6-Diaminoheptanedioate + Succinate in the cytosol. Succinyl-diaminopimelate desuccinylase (EC 3.5.1.18), encoded by WP_089746852.1 or WP_089747447.1.
- 2-Oxoglutarate + N-Succinyl-LL-2,6-diaminoheptanedioate <=> L-Glutamate + N-Succinyl-2-L-amino-6-oxoheptanedioate in the cytosol. Succinyldiaminopimelate transaminase (EC 2.6.1.17), no gene assigned.
- H2O + Succinyl-CoA + 2,3,4,5-Tetrahydrodipicolinate => CoA + N-Succinyl-2-L-amino-6-oxoheptanedioate in the cytosol. Tetrahydrodipicolinate succinylase (EC 2.3.1.117), no gene assigned.

Subsystem: Threonine and Lysine Metabolism